Target: TAAR8
Organism: Homo sapiens
Evidence: text mining, prediction, high-throughput screens or automatic expansion of pathway diagrams; not curated as such by hand
Identifier: Q969N4
Protein name: Trace amine-associated receptor 8

Text-mined or predicted regulation:
- Transcription factors without a cited paper, each regulates transcription of TAAR8: E2F1 [PAZAR, DoRothEA confidence D]

Intercellular roles and location: cell surface, extracellular, plasma membrane, plasma membrane transmembrane, receptor, transmembrane